# Integrated stress response (ISR) signaling pathway - Sugiyamaella lignohabitans
KEGG pathway slb04156
Organism: Sugiyamaella lignohabitans (Eukaryotes > Fungi > Ascomycetes > Dipodascomycetes)
Genes are placed on KEGG's reference pathway by orthology. The organism may not use every step.
Class: Cellular Processes > Cell growth and death

[Genes]
KAR2 (AWJ20_718): Hsp70 family ATPase KAR2 [K09490; EC 5.6.1.10]
GCN2 (AWJ20_4342): serine/threonine-protein kinase GCN2 [K16196; EC 2.7.11.1]
HSP82 (AWJ20_4541): Hsp90 family chaperone HSP82 [K04079]
MIX17 (AWJ20_1488): Mix17p [K22758]
OMA1 (AWJ20_3407): Oma1p [K23010; EC 3.4.24.-]
PIM1 (AWJ20_2088): ATP-dependent Lon protease PIM1 [K08675; EC 3.4.21.53]
SUI2 (AWJ20_3078): translation initiation factor eIF2 subunit alpha [K03237]
SUI3 (AWJ20_3365): translation initiation factor eIF2 subunit beta [K03238]
GCD11 (AWJ20_3304): translation initiation factor eIF2 subunit gamma [K03242]
GCD7 (AWJ20_4911): translation initiation factor eIF2B subunit beta [K03754]
GCD1 (AWJ20_1734): Gcd1p [K03241]
GCD2 (AWJ20_1100): Gcd2p [K03680]
GCD6 (AWJ20_1702): Gcd6p [K03240]
AWJ20_1820: tRNA-Met [K14230]
AWJ20_232: tRNA-Met [K14230]
AWJ20_233: tRNA-Met [K14230]
AWJ20_5231: tRNA-Met [K14230]
AWJ20_5389: tRNA-Met [K14230]
AWJ20_613: tRNA-Met [K14230]
AWJ20_951: tRNA-Met [K14230]
PPZ1 (AWJ20_1480): Ppz1p [K06269; EC 3.1.3.16]
GLC7 (AWJ20_1973): type 1 serine/threonine-protein phosphatase catalytic subunit GLC7 [K06269; EC 3.1.3.16]
GLC7 (AWJ20_1974): type 1 serine/threonine-protein phosphatase catalytic subunit GLC7 [K06269; EC 3.1.3.16]
PPZ1 (AWJ20_2933): Ppz1p [K06269; EC 3.1.3.16]
SSC1 (AWJ20_5168): Hsp70 family ATPase SSC1 [K04043]
HSP60 (AWJ20_1582): chaperone ATPase HSP60 [K04077; EC 5.6.1.7]
TOR1 (AWJ20_2811): phosphatidylinositol kinase-related protein kinase TOR1 [K07203; EC 2.7.11.1]
KOG1 (AWJ20_4695): Kog1p [K07204]
LST8 (AWJ20_2745): TOR complex subunit LST8 [K08266]
TEL2 (AWJ20_3062): Tel2p [K11137]
TTI1 (AWJ20_660): Tti1p [K20403]
GCG1 (AWJ20_3167): Gcg1p [K07232; EC 4.3.2.7]
